EMBL GEMs Robiginitalea biformata HTCC2501: Amino Acid Metabolism
Organism: Robiginitalea biformata HTCC2501
4 reactions and 4 genes.
The model file names no subsystems; reactions are grouped by the subsystem or pathway that their identifiers have in BiGG, VMH, KEGG or MetaCyc, so a group may be only a fragment of its pathway.

1. L-alanine dehydrogenase, EC 1.4.1.1
   L-Alanine + H2O + NAD+ -> H+ + NADH + Ammonium + Pyruvate  (cytosol)
   Genes: WP_015753648.1 or WP_015754044.1

2. PUTA3, EC 1.2.1.88
   L-Glutamate 5-semialdehyde + H2O + NAD+ -> L-Glutamate + 2 H+ + NADH  (cytosol)
   Genes: WP_015755014.1

3. Ornithine transacetylase, EC 2.3.1.35
   N2-Acetyl-L-ornithine + L-Glutamate <-> N-Acetyl-L-glutamate + Ornithine  (cytosol)
   Genes: WP_015754860.1

4. Phosphoserine:homoserine phosphotransferase
   L-Homoserine + O-Phospho-L-serine -> O-Phospho-L-homoserine + L-Serine  (cytosol)

Genes: WP_015753648.1, WP_015754044.1, WP_015754860.1, WP_015755014.1